Organism: Thermocrinis albus DSM 14484, genome GCF_000025605.1 (Aquificota); 1 of 4 orthologous groups of one pathway present.

- TamB, Autotransporter translocation and assembly protein TamB (COG2911): THAL_RS03535 (WP_012991741.1, 1110 aa)
Not found in this genome: FhaC (COG2831), Hia (COG5295), EstA (COG5571)

Pathway or system: Type V secretion system.
